Organism: Escherichia coli (strain ATCC 55124 / KO11)
Category: Metabolic
Propagated by homology from PW000985

Genes in the diagram
pagP

Compounds and other labels in the diagram
3-Dehydroquinate; 3-dehydroshikimate; 3-deoxy-D-arabino-heptulosonate-7-phosphate; D-Erythrose 4-phosphate; Hydrogen Ion; Lipid A; NADP; NADPH; Phosphate; Phosphoenolpyruvic acid; Shikimic acid; Water

Description
The biosynthesis of shikimate starts with D-Erythrose-4-phosphate getting transformed into 3-deoxy-D-arabino-heptulosonate-7-phosphate through a phospho-2-dehydro-3-deoxyheptonate aldolase. This is followed by a 3-dehydroquinate synthase converting the 3-deoxy-D-arabino-heptulosonate-7-phosphate into a 3-dehydroquinate which in turn is conveted to 3-dehydroshikimate through a 3-dehydroquinate dehydratase. A this point 3-dehydroshikimate can be turned into Shikimic acid through 2 different reactions involving an NADPH driven Quinate/shikimate dehydrogenase or a NADPH driven shikimate dehydrogenase 2. Shikimate can also be transported through a shikimate:H+ symporter.

Pathway: Secondary Metabolites: Shikimate Pathway (PW468898)